Biotin biosynthesis in Corynebacterium pyruviciproducens ATCC BAA-1742

Class: Cofactor biosynthesis. Proteins placed by automatic annotation (unreviewed entries).

Sub-pathway: biotin from 7,8-diaminononanoate
Step 2 of 2: biotin synthase (EC 2.8.1.6). Genes: bioB (HMPREF1219_01944, S2YVB5)
  (4R,5S)-dethiobiotin + (sulfur carrier)-SH + 2 reduced [2Fe-2S]-[ferredoxin] + 2 S-adenosyl-L-methionine = (sulfur carrier)-H + biotin + 2 5'-deoxyadenosine + 2 L-methionine + 2 oxidized [2Fe-2S]-[ferredoxin] [RHEA:22060]
